RNA degradation - Engelhardtia mirabilis
KEGG pathway pbap03018
Organism: Engelhardtia mirabilis (Prokaryotes > Bacteria > Planctomycetota > Engelhardtia)
Projected from a reference pathway through KEGG orthologs, so not all of it need apply to this organism.
Only part of this genome's gene assignments is listed here.
Class: Genetic Information Processing > Folding, sorting and degradation

Genes
ppk (Pla133_23180): polyphosphate kinase [K00937; EC 2.7.4.1]
pnp (Pla133_41200): polyribonucleotide nucleotidyltransferase [K00962; EC 2.7.7.8]
pcnB (Pla133_25900): poly(A) polymerase [K00970; EC 2.7.7.19]
eno (Pla133_33190): enolase 1/2/3 [K01689; EC 4.2.1.11]
recQ_1 (Pla133_28970): ATP-dependent DNA helicase RecQ [K03654; EC 5.6.2.4]
recQ_2 (Pla133_30170): ATP-dependent DNA helicase RecQ [K03654; EC 5.6.2.4]
dnaK_1 (Pla133_22810): molecular chaperone DnaK [K04043]
groL_1 (Pla133_07700): chaperonin GroEL [K04077; EC 5.6.1.7]
groL1_2 (Pla133_31710): chaperonin GroEL [K04077; EC 5.6.1.7]
groL_2 (Pla133_31720): chaperonin GroEL [K04077; EC 5.6.1.7]
cshA (Pla133_32200): ATP-dependent RNA helicase DeaD [K05592; EC 5.6.2.7]
rne (Pla133_39010): ribonuclease E [K08300; EC 3.1.26.12]
rhlE (Pla133_25730): ATP-dependent RNA helicase RhlE [K11927; EC 5.6.2.7]
rnr_2 (Pla133_19900): ribonuclease R [K12573; EC 3.1.13.1]
Pla133_02790: Polyphosphate kinase 2 (PPK2) [K22468; EC 2.7.4.34]
